Bacillus mycoides Gnyt1

Carbohydrate-active enzymes of this genome, by CAZy family (locus or protein name [GenBank protein]).
Taxonomy ID: 1405
Lineage: cellular organisms; Bacteria; Bacillati; Bacillota; Bacilli; Caryophanales; Bacillaceae; Bacillus; Bacillus cereus group
Glycoside Hydrolases (GH) in 34 proteins; GlycosylTransferases (GT) in 46 proteins; Carbohydrate Esterases (CE) in 14 proteins; Auxiliary Activitys (AA) in 4 proteins; Carbohydrate-Binding Modules (CBM) in 21 proteins

GH1 (1): B7492_19995 [ARJ23328.1]
GH4 (1): B7492_27935 [ARJ24775.1]
GH8 (1): B7492_30025 [ARJ25332.1]
GH13 (5): B7492_21310 [ARJ23582.1]; B7492_02420 [ARJ20186.1]; B7492_06390 [ARJ20881.1]; B7492_18670 [ARJ23075.1]; B7492_03500 [ARJ20376.1]
GH18 (2): B7492_19785 [ARJ23288.1]; B7492_19115 [ARJ23160.1]
GH18+CBM2 (1): B7492_02495 [ARJ20201.1]
GH23 (4): B7492_33105 [ARJ25874.1]; B7492_32750 [ARJ25807.1]; B7492_09215 [ARJ21416.1]; B7492_31195 [ARJ25514.1]
GH25 (4): B7492_22460 [ARJ23792.1]; B7492_07915 [ARJ21171.1]; B7492_12505 [ARJ22009.1]; B7492_19465 [ARJ23227.1]
GH73 (4): B7492_30145 [ARJ25350.1]; B7492_31735 [ARJ25618.1]; B7492_09710 [ARJ21511.1]; B7492_33565 [ARJ25961.1]
GH113 (1): B7492_17090 [ARJ25151.1]
GH126 (1): B7492_28020 [ARJ24791.1]
GH170 (3): B7492_04820 [ARJ20594.1]; B7492_04670 [ARJ20565.1]; B7492_04700 [ARJ20571.1]
GHnc (2): B7492_10470 [ARJ21651.1]; B7492_29170 [ARJ25008.1]
GT1 (3): B7492_11295 [ARJ21792.1]; B7492_14915 [ARJ22432.1]; B7492_14430 [ARJ22349.1]
GT2 (12): B7492_06690 [ARJ25083.1]; B7492_28285 [ARJ24839.1]; B7492_28095 [ARJ24804.1]; B7492_13550 [ARJ22187.1]; B7492_06670 [ARJ20933.1]; B7492_19640 [ARJ23261.1]; B7492_28275 [ARJ24837.1]; B7492_29060 [ARJ24987.1]; B7492_05015 [ARJ20628.1]; B7492_13555 [ARJ22188.1]; B7492_05020 [ARJ20629.1]; B7492_29075 [ARJ24990.1]
GT2+GT2 (2): B7492_02795 [ARJ20260.1]; B7492_02780 [ARJ20257.1]
GT4 (9): B7492_08525 [ARJ21286.1]; B7492_19645 [ARJ23262.1]; B7492_29190 [ARJ25012.1]; B7492_19625 [ARJ23258.1]; B7492_19650 [ARJ23263.1]; B7492_25395 [ARJ24339.1]; B7492_28270 [ARJ24836.1]; B7492_29030 [ARJ24981.1]; B7492_19630 [ARJ23259.1]
GT5 (1): B7492_26280 [ARJ25216.1]
GT26 (1): B7492_29025 [ARJ24980.1]
GT28 (4): B7492_22810 [ARJ23853.1]; B7492_19920 [ARJ23314.1]; B7492_02815 [ARJ20263.1]; B7492_20770 [ARJ23479.1]
GT35 (1): B7492_26275 [ARJ24500.1]
GT51 (5): B7492_12560 [ARJ22019.1]; B7492_08590 [ARJ21298.1]; B7492_28795 [ARJ24936.1]; B7492_05985 [ARJ20806.1]; B7492_03060 [ARJ20293.1]
GT119 (5): B7492_20775 [ARJ23480.1]; B7492_20960 [ARJ23515.1]; B7492_29970 [ARJ25325.1]; B7492_22045 [ARJ23717.1]; B7492_06665 [ARJ20932.1]
GT122 (1): B7492_19635 [ARJ23260.1]
GTnc (1): B7492_13585 [ARJ22194.1]
GTnc+GTnc (1): B7492_15615 [ARJ22554.1]
CE4 (12): B7492_20235 [ARJ23373.1]; B7492_30125 [ARJ25347.1]; B7492_15785 [ARJ22578.1]; B7492_19170 [ARJ23171.1]; B7492_27910 [ARJ24770.1]; B7492_00875 [ARJ19935.1]; B7492_02685 [ARJ20238.1]; B7492_16705 [ARJ22742.1]; B7492_26050 [ARJ24457.1]; B7492_10430 [ARJ21644.1]; B7492_10480 [ARJ21653.1]; B7492_09800 [ARJ21528.1]
CE9 (1): B7492_21525 [ARJ25174.1]
CE14 (1): B7492_08520 [ARJ21285.1]
AA10 (1): B7492_15030 [ARJ22454.1]
AA10+CBM5 (3): B7492_13680 [ARJ22212.1]; B7492_31460 [ARJ25558.1]; B7492_14905 [ARJ22431.1]
CBM5 (3): B7492_30490 [ARJ25407.1]; B7492_30485 [ARJ25406.1]; B7492_31420 [ARJ25552.1]
CBM13 (2): B7492_32505 [ARJ25761.1]; B7492_30520 [ARJ25411.1]
CBM32+CBM32 (1): B7492_30400 [ARJ25392.1]
CBM34+GH13 (1): B7492_21305 [ARJ23581.1]
CBM41+CBM48+GH13 (1): B7492_14015 [ARJ22275.1]
CBM48+GH13 (1): B7492_26295 [ARJ24503.1]
CBM50 (4): B7492_23850 [ARJ24049.1]; B7492_08260 [ARJ21236.1]; B7492_08220 [ARJ21228.1]; B7492_23650 [ARJ24011.1]
CBM50+CBM50 (1): B7492_20010 [ARJ23331.1]
CBM68+CBM48+GH13 (1): B7492_25100 [ARJ24280.1]